Nonribosomal peptide structures - Paracoccus zhejiangensis
KEGG pathway pzh01054
Organism: Paracoccus zhejiangensis (Prokaryotes > Bacteria > Alphaproteobacteria > Paracoccus)
Genes are placed on KEGG's reference pathway by orthology. The organism may not use every step.
Class: Metabolism > Metabolism of terpenoids and polyketides

Genes:
* CX676_00260: aspartate/glutamate racemase family protein [K01779; EC 5.1.1.13]
